Organism: Actibacterium atlanticum. Proteins placed by automatic annotation (unreviewed entries).

Sub-pathway: L-serine from 3-phospho-D-glycerate
Step 1 of 3: phosphoglycerate dehydrogenase (EC 1.1.1.95). Genes: ATO10_06706 (A0A058ZN50)
  (2R)-3-phosphoglycerate + NAD(+) = 3-phosphooxypyruvate + NADH + H(+) [RHEA:12641]
Step 2 of 3: phosphoserine transaminase (EC 2.6.1.52). Genes: ATO10_06711 (A0A058ZM23)
  O-phospho-L-serine + 2-oxoglutarate = 3-phosphooxypyruvate + L-glutamate [RHEA:14329]
Step 3 of 3: phosphoserine phosphatase (EC 3.1.3.3). Genes: ATO10_06766 (A0A058ZLX0)
  O-phospho-L-serine + H2O = L-serine + phosphate [RHEA:21208]
  O-phospho-D-serine + H2O = D-serine + phosphate [RHEA:24873]

Pathway: L-serine biosynthesis (amino-acid biosynthesis) in Actibacterium atlanticum.
